Organism: Dorcoceras hygrometricum
Source: PlantRegMap
Method: promoter motif matches that lie in conserved elements or pass the FunTFBS conservation filter

Targets with a functional binding site (FunTFBS) (34):
F511_00990, F511_01246, F511_01812, F511_01861, F511_02267, F511_02298, F511_04672, F511_06734, F511_08430, F511_09581, F511_11473, F511_11830, F511_12393, F511_12932, F511_13223, F511_13278, F511_14409, F511_15808, F511_16751, F511_20910, F511_21150, F511_21237, F511_23753, F511_24572, F511_24899,
F511_25003, F511_25487, F511_28273, F511_29613, F511_29662, F511_36699, F511_37685, F511_39227, F511_41947

Targets with a motif in a conserved element (126):
F511_21867 F511_36021 F511_41182 F511_32730 F511_23609 F511_18728 F511_25420 F511_28652 F511_00342 F511_14029 F511_39968 F511_04384 F511_28104 F511_06663 F511_07182 F511_29479 F511_01882 F511_24109 F511_38764 F511_30993 F511_36438 F511_31420 F511_27545 F511_21585 F511_14185
F511_36681 F511_22894 F511_24979 F511_38867 F511_40352 F511_13398 F511_42440 F511_26219 F511_00387 F511_20912 F511_01964 F511_21092 F511_10957 F511_32997 F511_24128 F511_03672 F511_41101 F511_15389 F511_38514 F511_32352 F511_10181 F511_31834 F511_06852 F511_21810 F511_20724
F511_17033 F511_22527 F511_30301 F511_15964 F511_32533 F511_32801 F511_19084 F511_33162 F511_20433 F511_14894 F511_27793 F511_28956 F511_01365 F511_13031 F511_05452 F511_07863 F511_33827 F511_00389 F511_21485 F511_24007 F511_14060 F511_17649 F511_40358 F511_36866 F511_13334
F511_12913 F511_00197 F511_13859 F511_23983 F511_36554 F511_00577 F511_40646 F511_14790 F511_05986 F511_03377 F511_19352 F511_30657 F511_31742 F511_06411 F511_06241 F511_13581 F511_16370 F511_41539 F511_41688 F511_25836 F511_06606 F511_16781 F511_32735 F511_09978 F511_21491
F511_24022 F511_38913 F511_22371 F511_19202 F511_25698 F511_33690 F511_14038 F511_12121 F511_08623 F511_28715 F511_08166 F511_01339 F511_20808 F511_08222 F511_31304 F511_33953 F511_26054 F511_16563 F511_14547 F511_06160 F511_26708 F511_32980 F511_03944 F511_19604 F511_15386
F511_01466

Regulon: F511_06911 targets
